Organism: Eragrostis curvula
Source: MapMan bin assignment (PLAZA 5.0)

ATPase component PIE1 (2):
EJB05_19578, EJB05_54878

Component SWC2 (1):
EJB05_10360

Component SWC6 (8):
EJB05_21672, EJB05_02986, EJB05_30107, EJB05_30024, EJB05_30116, EJB05_02988, EJB05_30028, EJB05_49000

Component ARP6 (1):
EJB05_53220

Helicase component RVB (5):
EJB05_11564, EJB05_18683, EJB05_43326, EJB05_53979, EJB05_55484

Methylation reader component MBD9 (1):
EJB05_24658

Shared module (4):
EJB05_08294, EJB05_36637, EJB05_46408, EJB05_50063

MapMan bin: Chromatin organisation > nucleosome remodeling > SWR1 chromatin remodeling complex
Identifier: 12.4.4
Parent bin: Chromatin organisation > nucleosome remodeling
Child terms with annotated genes: Chromatin organisation > nucleosome remodeling > SWR1 chromatin remodeling complex > ATPase component PIE1 (2); Chromatin organisation > nucleosome remodeling > SWR1 chromatin remodeling complex > component SWC2 (1); Chromatin organisation > nucleosome remodeling > SWR1 chromatin remodeling complex > component SWC6 (8); Chromatin organisation > nucleosome remodeling > SWR1 chromatin remodeling complex > component ARP6 (1); Chromatin organisation > nucleosome remodeling > SWR1 chromatin remodeling complex > helicase component RVB (5); Chromatin organisation > nucleosome remodeling > SWR1 chromatin remodeling complex > methylation reader component MBD9 (1); Chromatin organisation > nucleosome remodeling > SWR1 chromatin remodeling complex > SWR1/NuA4-complexes shared module (4)
